Pyruvate metabolism in Mycobacterium leprae TN
Subsystem of EMBL GEMs Mycobacterium leprae TN, a genome-scale metabolic model of Mycobacterium leprae TN. It holds 4 reactions and 1 gene.
The model file names no subsystems; reactions are grouped by the subsystem or pathway that their identifiers have in BiGG, VMH, KEGG or MetaCyc, so a group may be only a fragment of its pathway.

1. Lactate racemase (LacR), EC 5.1.2.1
   L-Lactate <=> D-Lactate  (cytosol)

2. D-Lactaldehyde NAD+ oxidoreductase (glutathione-formylating) (LALDO)
   Reduced glutathione + D-Lactaldehyde + Nicotinamide adenine dinucleotide <=> H+ + (R)-S-Lactoylglutathione + Nicotinamide adenine dinucleotide - reduced  (cytosol)

3. Alcohol dehydrogenase  reverse rxn  acetaldehyde   ethanol (ALCD2ir), EC 1.1.1.71
   Acetaldehyde + H+ + Nicotinamide adenine dinucleotide - reduced => Ethanol + Nicotinamide adenine dinucleotide  (cytosol)
   Genes: NP_302370.1

4. Alcohol dehydrogenase (ethanol) (ALCD2x), EC 1.1.1.71
   Ethanol + Nicotinamide adenine dinucleotide <=> Acetaldehyde + H+ + Nicotinamide adenine dinucleotide - reduced  (cytosol)
   Genes: NP_302370.1